MapMan bin: Protein modification > glycosylation > N-linked glycosylation > dolichol-phosphate-linked oligosaccharide precursor assembly > beta-1,4-mannosyl-transferase (ALG1)
Species: Oryza sativa Kitaake
Database: MapMan bin assignment (PLAZA 5.0)
Identifier: 18.1.1.4.3
Parent bin: Protein modification > glycosylation > N-linked glycosylation > dolichol-phosphate-linked oligosaccharide precursor assembly

Genes assigned to this bin (2):
- OsKitaake03g062800
- OsKitaake06g189000
